Organism: Facklamia hominis CCUG 36813. Proteins placed by automatic annotation (unreviewed entries).

Member: galactokinase (EC 2.7.1.6). Genes: galK (HMPREF9706_01628, K1LAM7)
  alpha-D-galactose + ATP = alpha-D-galactose 1-phosphate + ADP + H(+) [RHEA:13553]
Member: UDP-glucose--hexose-1-phosphate uridylyltransferase (EC 2.7.7.12). Genes: galT (HMPREF9706_01629, K1LG04)
  alpha-D-galactose 1-phosphate + UDP-alpha-D-glucose = alpha-D-glucose 1-phosphate + UDP-alpha-D-galactose [RHEA:13989]
Member: UDP-glucose 4-epimerase (EC 5.1.3.2). Genes: HMPREF9706_00834 (K1MEZ6)
  UDP-alpha-D-glucose = UDP-alpha-D-galactose [RHEA:22168]

Pathway: galactose metabolism (carbohydrate metabolism) in Facklamia hominis CCUG 36813.
